One subsystem of EMBL GEMs Amphiplicatus metriothermophilus CGMCC 1 12710, a genome-scale metabolic model of Amphiplicatus metriothermophilus CGMCC 1 12710: 72 reactions and 4 genes.
The model file names no subsystems; reactions are grouped by the subsystem or pathway that their identifiers have in BiGG, VMH, KEGG or MetaCyc, so a group may be only a fragment of its pathway.

reaction | equation | compartment | EC | gene rule | PMID
D Glycerate 2 phosphate transport via diffusion extracellular to periplasm | D-Glycerate 2-phosphate [extracellular space] ⇌ D-Glycerate 2-phosphate [periplasm] | several | - | WP_089412908.1 | -
LalaDgluMdap (tripeptide) transport via diffusion (extracellular to periplasm) | L-alanine-D-glutamate-meso-2,6-diaminoheptanedioate [extracellular space] ⇌ L-alanine-D-glutamate-meso-2,6-diaminoheptanedioate [periplasm] | several | - | - | -
3 Phospho D glycerate transport via diffusion extracellular to periplasm | 3-Phospho-D-glycerate [extracellular space] ⇌ 3-Phospho-D-glycerate [periplasm] | several | - | WP_089412908.1 | -
Cisaconitat transport via diffusion extracellular to periplasm | Cis-Aconitate [extracellular space] ⇌ Cis-Aconitate [periplasm] | several | - | WP_089412908.1 | -
Acetate transport via diffusion (extracellular to periplasm) | Acetate [extracellular space] ⇌ Acetate [periplasm] | several | - | WP_089411470.1 | -
D-alanyl-D-alanine (DalaDala) transport via diffusion (extracellular to periplasm) | D-Alanyl-D-alanine [extracellular space] ⇌ D-Alanyl-D-alanine [periplasm] | several | - | - | -
L-alanine transport via diffusion (extracellular to periplasm) | L-Alanine [extracellular space] ⇌ L-Alanine [periplasm] | several | - | - | -
Arsenite transport via diffusion (extracellular to periplasm) | Arsenite [extracellular space] ⇌ Arsenite [periplasm] | several | - | - | -
L-aspartate transport via diffusion (extracellular to periplasm) | L-Aspartate [extracellular space] ⇌ L-Aspartate [periplasm] | several | - | - | -
Butyrate transport via diffusion (extracellular to periplasm) | Butyrate (n-C4:0) [extracellular space] ⇌ Butyrate (n-C4:0) [periplasm] | several | - | WP_089411470.1 | -
Calcium (Ca+2) transport via diffusion (extracellular to periplasm) | Calcium [extracellular space] ⇌ Calcium [periplasm] | several | 3.6.3.8 | WP_089411470.1 | -
Cadmium (Cd+2) transport via diffusion (extracellular to periplasm) | Cadmium [extracellular space] ⇌ Cadmium [periplasm] | several | - | WP_089411470.1 | -
Choline transport via diffusion (extracellular to periplasm) | Choline [extracellular space] ⇌ Choline [periplasm] | several | - | - | -
Cellobiose transport transport via diffusion extracellular to periplasm | Cellobiose [extracellular space] ⇌ Cellobiose [periplasm] | several | - | WP_089412908.1 | -
Cellobiose transport via permease | Cellobiose [periplasm] → Cellobiose [cytosol] | several | - | - | -
Chloride (Cl-1) transport via diffusion (extracellular to periplasm) | Chloride [extracellular space] ⇌ Chloride [periplasm] | several | - | WP_089411470.1 | -
CO2 transport via diffusion (extracellular to periplasm) | CO2 [extracellular space] ⇌ CO2 [periplasm] | several | - | WP_089411470.1 | -
Cobalt (Co+2) transport via diffusion (extracellular to periplasm) | Co2+ [extracellular space] ⇌ Co2+ [periplasm] | several | - | WP_089411470.1 | -
Copper (Cu+2) transport via diffusion (extracellular to periplasm) | Cu2+ [extracellular space] ⇌ Cu2+ [periplasm] | several | - | WP_089411470.1 | -
L-cysteine transport via diffusion (extracellular to periplasm) | L-Cysteine [extracellular space] ⇌ L-Cysteine [periplasm] | several | - | - | -
D-Alanine transport via diffusion (extracellular to periplasm) | D-Alanine [extracellular space] ⇌ D-Alanine [periplasm] | several | - | - | -
D-arabinose transport via diffusion (extracellular to periplasm) | D Arabinose [extracellular space] ⇌ D Arabinose [periplasm] | several | - | WP_089412908.1 | -
Decanoate transport via diffusion (extracellular to periplasm) | Decanoate (n-C10:0) [extracellular space] ⇌ Decanoate (n-C10:0) [periplasm] | several | - | - | -
Deoxyribose transport via diffusion extracellular to periplasm | Deoxyribose [extracellular space] ⇌ Deoxyribose [periplasm] | several | - | WP_089412908.1 | -
Ethanol transport via diffusion (extracellular to periplasm) | Ethanol [extracellular space] ⇌ Ethanol [periplasm] | several | - | WP_089411470.1 | -
Iron (II) transport via diffusion (extracellular to periplasm) | Fe2+ [extracellular space] ⇌ Fe2+ [periplasm] | several | - | WP_089411470.1 | -
Iron (III) transport via diffusion (extracellular to periplasm) | Fe3+ [extracellular space] ⇌ Fe3+ [periplasm] | several | - | WP_089411470.1 | -
Formamide transport via diffusion extracellular to periplasm | Formamide [extracellular space] ⇌ Formamide [periplasm] | several | - | WP_089412908.1 | -
Formate transport via diffusion (extracellular to periplasm) | Formate [extracellular space] ⇌ Formate [periplasm] | several | - | WP_089411470.1 | -
L-fucose transport via diffusion (extracellular to periplasm) | L-Fucose [extracellular space] ⇌ L-Fucose [periplasm] | several | - | - | -
D-galactose transport via diffusion (extracellular to periplasm) | D-Galactose [extracellular space] ⇌ D-Galactose [periplasm] | several | - | - | -
D-galacturonate transport via diffusion (extracellular to periplasm) | D-Galacturonate [extracellular space] ⇌ D-Galacturonate [periplasm] | several | - | WP_089411470.1 | -
Glucose transport via diffusion (extracellular to periplasm) | D-Glucose [extracellular space] ⇌ D-Glucose [periplasm] | several | - | - | -
D-glucuronat transport via diffusion (extracellular to periplasm) | D-Glucuronate [extracellular space] ⇌ D-Glucuronate [periplasm] | several | - | WP_089411470.1 | -
Glycerol transport via diffusion (extracellular to periplasm) | Glycerol [extracellular space] ⇌ Glycerol [periplasm] | several | - | WP_089411470.1 | -
Glycine transport via diffusion (extracellular to periplasm) | Glycine [extracellular space] ⇌ Glycine [periplasm] | several | - | - | -
H2O transport via diffusion (extracellular to periplasm) | H2O [extracellular space] ⇌ H2O [periplasm] | several | - | WP_089410736.1 or WP_089411202.1 or WP_089411470.1 (can also be spontaneous) | -
Hydrogen transport via diffusion (extracellular to periplasm) | H2 [extracellular space] ⇌ H2 [periplasm] | several | - | WP_089411470.1 | -
Proton transport via diffusion (extracellular to periplasm) | H+ [extracellular space] ⇌ H+ [periplasm] | several | - | WP_089411470.1 | -
Citrate transport via diffusion extracellular to periplasm | Isocitrate [extracellular space] ⇌ Isocitrate [periplasm] | several | - | WP_089412908.1 | -
L-isoleucine transport via diffusion (extracellular to periplasm) | L-Isoleucine [extracellular space] ⇌ L-Isoleucine [periplasm] | several | - | WP_089411470.1 | -
Inositol transport via diffusion (extracellular to periplasm) | Myo-Inositol [extracellular space] ⇌ Myo-Inositol [periplasm] | several | - | - | -
Potassium transport via diffusion (extracellular to periplasm) | Potassium [extracellular space] ⇌ Potassium [periplasm] | several | - | WP_089411470.1 | -
L-alanyl-D-glutamate transport via diffusion (extracellular to periplasm) | L-alanine-D-glutamate [extracellular space] ⇌ L-alanine-D-glutamate [periplasm] | several | - | - | -
L-alanyl-L-glutamate transport via diffusion (extracellular to periplasm) | L-alanine-L-glutamate [extracellular space] ⇌ L-alanine-L-glutamate [periplasm] | several | - | - | -
Lactose transport via diffusion (extracellular to periplasm) | Lactose [extracellular space] ⇌ Lactose [periplasm] | several | - | - | -
L-leucine transport via diffusion (extracellular to periplasm) | L-Leucine [extracellular space] ⇌ L-Leucine [periplasm] | several | - | WP_089411470.1 | -
Melibiose transport via diffusion (extracellular to periplasm) | Melibiose [extracellular space] ⇌ Melibiose [periplasm] | several | - | - | -
Methanol transport via diffusion (extracellular to periplasm) | Methanol [extracellular space] ⇌ Methanol [periplasm] | several | - | WP_089411470.1 | -
Magnesium (Mg+2) transport via diffusion (extracellular to periplasm) | Magnesium [extracellular space] ⇌ Magnesium [periplasm] | several | - | WP_089411470.1 | -
Manganese (Mn+2) transport via diffusion (extracellular to periplasm) | Mn2+ [extracellular space] ⇌ Mn2+ [periplasm] | several | - | WP_089411470.1 | -
Molybdate transport via diffusion (extracellular to periplasm) | Molybdate [extracellular space] ⇌ Molybdate [periplasm] | several | - | WP_089411470.1 | -
Sodium transport via diffusion (extracellular to periplasm) | Sodium [extracellular space] ⇌ Sodium [periplasm] | several | - | WP_089411470.1 | -
Ammonia transport via diffusion (extracellular to periplasm) | Ammonium [extracellular space] ⇌ Ammonium [periplasm] | several | - | WP_089411470.1 (can also be spontaneous) | -
Nickel transport via diffusion (extracellular to periplasm) | Nickel [extracellular space] ⇌ Nickel [periplasm] | several | - | WP_089411470.1 | -
Nitrite transport via diffusion (extracellular to periplasm) | Nitrite [extracellular space] ⇌ Nitrite [periplasm] | several | - | WP_089411470.1 | -
Nitrate transport via diffusion (extracellular to periplasm) | Nitrate [extracellular space] ⇌ Nitrate [periplasm] | several | - | WP_089411470.1 | -
Oxaloacetate transport via diffusion extracellular to periplasm | Oxaloacetate [extracellular space] ⇌ Oxaloacetate [periplasm] | several | 5.3.2.2 | WP_089412908.1 | -
Octanoate transport via diffusion (extracellular to periplasm) | Octanoate (n-C8:0) [extracellular space] ⇌ Octanoate (n-C8:0) [periplasm] | several | - | - | -
Phosphate transport via diffusion (extracellular to periplasm) | Phosphate [extracellular space] ⇌ Phosphate [periplasm] | several | - | WP_089411470.1 | -
Propionate transport via diffusion | Propionate (n-C3:0) [extracellular space] ⇌ Propionate (n-C3:0) [periplasm] | several | - | WP_089411470.1 | -
L-Prolinylglycine transport via diffusion (extracellular to periplasm) | L-Prolinylglycine [extracellular space] ⇌ L-Prolinylglycine [periplasm] | several | - | - | -
L-proline transport via diffusion (extracellular to periplasm) | L-Proline [extracellular space] ⇌ L-Proline [periplasm] | several | - | - | -
Pyruvate transport via diffusion (extracellular to periplasm) | Pyruvate [extracellular space] ⇌ Pyruvate [periplasm] | several | - | WP_089411470.1 | -
Raffinose transport transport via diffusion extracellular to periplasm | Raffinose [extracellular space] ⇌ Raffinose [periplasm] | several | - | WP_089412908.1 | -
Sulfate transport via diffusion (extracellular to periplasm) | Sulfate [extracellular space] ⇌ Sulfate [periplasm] | several | - | WP_089411470.1 | -
D-tartrate transport via diffusion (extracellular to periplasm) | D-tartrate [extracellular space] ⇌ D-tartrate [periplasm] | several | - | - | -
Taurine transport via diffusion (extracellular to periplasm) | Taurine [extracellular space] ⇌ Taurine [periplasm] | several | - | WP_089411470.1 | -
Tetrathionate transport via diffusion extracellular to periplasm | Tetrathionate [extracellular space] ⇌ Tetrathionate [periplasm] | several | - | WP_089412908.1 | -
Thiosulfate transport via diffusion (extracellular to periplasm) | Thiosulfate [extracellular space] ⇌ Thiosulfate [periplasm] | several | - | WP_089411470.1 | -
L-valine transport via diffusion (extracellular to periplasm) | L-Valine [extracellular space] ⇌ L-Valine [periplasm] | several | - | WP_089411470.1 | -
Zinc (Zn+2) transport via diffusion (extracellular to periplasm) | Zinc [extracellular space] ⇌ Zinc [periplasm] | several | - | WP_089411470.1 | -

Subsystem: Transport, Outer Membrane Porin